augustus_masked-scaffold01278-abinit-gene-0.0 targets (part 1 of 13)
Castanea mollissima, PlantRegMap

Genes with the motif in their promoter (17094):
augustus_masked-scaffold00006-abinit-gene-2.3 g58905 maker-scaffold05239-snap-gene-0.20 g16298 g6924 maker-scaffold09919-augustus-gene-0.9 maker-scaffold00490-augustus-gene-0.39 g47477 maker-scaffold02210-augustus-gene-0.24 maker-scaffold01945-snap-gene-0.34 g41672 maker-scaffold03261-augustus-gene-0.23 maker-scaffold00234-snap-gene-0.32 maker-scaffold01594-snap-gene-0.23 g52846 g12990 g13781 g4202 maker-scaffold01051-augustus-gene-0.38 g17790 g14528 g4302 g5005 g30592 g46960
maker-scaffold04163-augustus-gene-0.24 augustus_masked-scaffold02092-abinit-gene-0.14 g65304 g27351 g69831 maker-scaffold01372-augustus-gene-0.33 augustus_masked-scaffold02662-abinit-gene-0.5 g51690 maker-scaffold00305-augustus-gene-1.15 augustus_masked-scaffold07979-abinit-gene-0.5 g74713 g62898 maker-scaffold10241-snap-gene-0.15 maker-scaffold02135-snap-gene-0.33 augustus_masked-scaffold02291-abinit-gene-0.2 g51139 g78681 snap_masked-scaffold10958-abinit-gene-0.7 g73815 g68285 g21170 snap_masked-scaffold00539-abinit-gene-0.18 maker-scaffold00211-augustus-gene-1.17 g57136 g48328
g68357 maker-scaffold03075-augustus-gene-0.21 g20834 g45699 g24547 g9073 g35515 g27694 maker-scaffold08763-augustus-gene-0.11 maker-scaffold14294-augustus-gene-0.5 g4698 g42132 g15352 g49033 g53347 maker-scaffold03322-snap-gene-0.31 maker-scaffold13361-augustus-gene-0.4 g33523 g37487 maker-scaffold15767-snap-gene-0.8 g46262 maker-scaffold05084-augustus-gene-0.12 maker-scaffold15501-augustus-gene-0.5 g34022 g37848
g67851 g42918 maker-scaffold06013-augustus-gene-0.14 maker-scaffold00651-snap-gene-0.47 augustus_masked-scaffold08885-abinit-gene-0.8 g61631 augustus_masked-scaffold07760-abinit-gene-0.2 g49277 maker-scaffold13110-snap-gene-0.12 g76518 g68397 g11153 g13587 g67705 maker-scaffold01871-augustus-gene-0.43 g51441 g56769 maker-scaffold06302-augustus-gene-0.12 maker-scaffold17259-snap-gene-0.5 g28192 g71278 g1966 augustus_masked-scaffold00215-abinit-gene-1.6 g59802 augustus_masked-scaffold13817-abinit-gene-0.2
g7543 maker-scaffold05199-snap-gene-0.27 g29206 g62269 g13840 maker-scaffold00458-augustus-gene-0.39 g36411 g5460 g11842 g12583 g27487 g8652 g58158 g68361 maker-scaffold03656-snap-gene-0.18 augustus_masked-scaffold01860-abinit-gene-0.3 g31831 maker-scaffold00844-augustus-gene-0.27 g41867 g66960 g61881 g429 g51115 g15111 augustus_masked-scaffold01721-abinit-gene-0.0
maker-scaffold02027-augustus-gene-0.36 augustus_masked-scaffold12874-abinit-gene-0.1 snap_masked-scaffold00336-abinit-gene-0.15 g49761 maker-scaffold11273-snap-gene-0.7 augustus_masked-scaffold23202-abinit-gene-0.0 g49162 augustus_masked-scaffold02217-abinit-gene-0.0 g2728 g5197 g61691 g13348 g58313 g24451 maker-scaffold19921-augustus-gene-0.4 maker-scaffold04448-snap-gene-0.14 maker-scaffold03504-augustus-gene-0.28 g20463 snap_masked-scaffold04115-abinit-gene-0.20 g75263 g45658 g21206 g51423 g57119 g54592
maker-scaffold00899-augustus-gene-0.33 g59252 g57973 g61506 g50643 g45977 g42514 g6424 g58585 g50093 g24896 g43563 g52873 snap_masked-scaffold00167-abinit-gene-0.40 g35352 maker-scaffold01628-augustus-gene-0.26 g34987 g34765 augustus_masked-scaffold02551-abinit-gene-0.0 g64448 g19707 g27212 g52198 maker-scaffold08931-snap-gene-0.10 g7901
g2034 g1661 g31734 maker-scaffold14057-augustus-gene-0.1 g28343 maker-scaffold02675-augustus-gene-0.15 g13107 g31395 g23926 maker-scaffold13358-snap-gene-0.3 maker-scaffold00687-augustus-gene-0.38 maker-scaffold00779-augustus-gene-0.29 g47627 g67758 maker-scaffold00068-snap-gene-0.50 g28939 g41446 maker-scaffold15425-augustus-gene-0.4 g46635 snap_masked-scaffold00665-abinit-gene-0.26 g32535 g1219 g46087 g41794 g35731
maker-scaffold03641-augustus-gene-0.10 g32337 g16991 maker-scaffold00018-augustus-gene-2.26 g17285 g10590 g40963 g1398 g24637 g74762 maker-scaffold38376-augustus-gene-0.3 g66288 g65823 g13922 maker-scaffold03849-augustus-gene-0.22 g27204 g4994 g11154 g22605 g77448 maker-scaffold06008-snap-gene-0.20 augustus_masked-scaffold00050-abinit-gene-1.11 maker-scaffold05204-snap-gene-0.8 g1930 g35971
augustus_masked-scaffold04045-abinit-gene-0.0 g13255 augustus_masked-scaffold06331-abinit-gene-0.6 g36805 maker-scaffold05208-snap-gene-0.13 g60790 g45156 g38277 g35203 g9775 snap_masked-scaffold02495-abinit-gene-0.17 g27853 g14893 g77102 g4227 g22439 g22831 snap_masked-scaffold01063-abinit-gene-0.37 maker-scaffold02988-augustus-gene-0.21 g16489 augustus_masked-scaffold05128-abinit-gene-0.1 g9017 augustus_masked-scaffold17786-abinit-gene-0.0 g15772 maker-scaffold01628-augustus-gene-0.25
g50797 augustus_masked-scaffold00429-abinit-gene-1.6 g79640 g11698 g37876 g46623 maker-scaffold04546-augustus-gene-0.22 g78282 maker-scaffold01527-augustus-gene-0.27 g25449 g51060 maker-scaffold02925-augustus-gene-0.16 g30706 maker-scaffold13046-snap-gene-0.8 g44580 snap_masked-scaffold22954-abinit-gene-0.1 g17535 g41922 g28993 g35103 augustus_masked-scaffold07160-abinit-gene-0.0 g13249 g54946 g26408 g45593
maker-scaffold00247-augustus-gene-1.19 maker-scaffold04026-augustus-gene-0.13 maker-scaffold04218-snap-gene-0.20 g78262 g18651 g44681 g57369 maker-scaffold02662-augustus-gene-0.22 g11340 g29712 augustus_masked-scaffold09801-abinit-gene-0.1 g34345 snap_masked-scaffold00636-abinit-gene-0.30 g47167 g54951 g29205 g2867 g63876 g39702 maker-scaffold31384-snap-gene-0.2 maker-scaffold00221-augustus-gene-1.26 maker-scaffold01667-snap-gene-0.36 g18100 augustus_masked-scaffold03752-abinit-gene-0.5 maker-scaffold00402-augustus-gene-1.22
g21027 g56509 g58463 g30728 g51107 maker-scaffold04132-augustus-gene-0.10 augustus_masked-scaffold23016-abinit-gene-0.1 augustus_masked-scaffold07943-abinit-gene-0.4 g37950 maker-scaffold01854-augustus-gene-0.28 maker-scaffold01829-augustus-gene-0.23 g39977 maker-scaffold12070-augustus-gene-0.9 maker-scaffold03945-snap-gene-0.25 augustus_masked-scaffold00325-abinit-gene-0.13 snap_masked-scaffold01455-abinit-gene-0.30 maker-scaffold00255-augustus-gene-1.13 maker-scaffold00229-snap-gene-1.25 g31068 augustus_masked-scaffold09950-abinit-gene-0.0 augustus_masked-scaffold10431-abinit-gene-0.3 g55680 maker-scaffold10426-snap-gene-0.8 maker-scaffold23450-snap-gene-0.3 maker-scaffold10388-augustus-gene-0.6
augustus_masked-scaffold17924-abinit-gene-0.1 g31294 maker-scaffold06234-augustus-gene-0.13 g18243 maker-scaffold05224-snap-gene-0.18 maker-scaffold09432-augustus-gene-0.9 augustus_masked-scaffold05231-abinit-gene-0.0 g34311 g41617 g27438 g36663 g38032 g42586 g58017 maker-scaffold05505-snap-gene-0.20 g26916 g2977 g849 g70844 augustus_masked-scaffold15302-abinit-gene-0.0 maker-scaffold06628-augustus-gene-0.16 maker-scaffold09377-augustus-gene-0.7 g53323 g29273 g36107
g43581 maker-scaffold02680-augustus-gene-0.34 maker-scaffold07101-augustus-gene-0.15 g31772 maker-scaffold14545-snap-gene-0.4 augustus_masked-scaffold09053-abinit-gene-0.3 maker-scaffold09645-snap-gene-0.10 augustus_masked-scaffold00332-abinit-gene-1.1 g21796 maker-scaffold01239-snap-gene-0.38 maker-scaffold07571-snap-gene-0.12 g28535 g26624 maker-scaffold02832-snap-gene-0.18 maker-scaffold02598-snap-gene-0.20 g32451 g1601 g8706 maker-scaffold00032-snap-gene-2.14 g13121 g7585 g34637 g36972 augustus_masked-scaffold14983-abinit-gene-0.1 g20722
snap_masked-scaffold18548-abinit-gene-0.3 maker-scaffold08578-snap-gene-0.13 g63672 g14136 g35013 augustus_masked-scaffold00114-abinit-gene-0.13 maker-scaffold01165-snap-gene-0.34 g20623 g30600 g71440 maker-scaffold00954-snap-gene-0.34 g76244 g18713 maker-scaffold19729-snap-gene-0.3 g17722 augustus_masked-scaffold04231-abinit-gene-0.4 g2744 g28946 maker-scaffold04931-augustus-gene-0.11 g6899 g6857 maker-scaffold11357-augustus-gene-0.6 maker-scaffold00418-snap-gene-1.11 g51021 g41793
g65272 g3220 g51163 g17508 g31867 g18462 augustus_masked-scaffold20826-abinit-gene-0.1 g39718 maker-scaffold03123-snap-gene-0.17 snap_masked-scaffold01862-abinit-gene-0.23 g18548 g8294 g61688 g50142 maker-scaffold01885-snap-gene-0.40 g14290 g7102 maker-scaffold13336-augustus-gene-0.6 g52834 g30001 g69058 g24953 maker-scaffold00013-augustus-gene-1.49 g66594 maker-scaffold01927-augustus-gene-0.11
g14550 g24366 maker-scaffold05409-snap-gene-0.16 maker-scaffold00043-augustus-gene-1.40 g28092 g7134 snap_masked-scaffold01337-abinit-gene-0.14 g54013 g53879 g21420 augustus_masked-scaffold12062-abinit-gene-0.3 g59163 g5762 g5115 g61144 g79111 g46269 maker-scaffold03959-snap-gene-0.13 g41347 g9921 g46399 g71536 g53327 maker-scaffold11066-snap-gene-0.11 g70412
maker-scaffold03745-augustus-gene-0.26 maker-scaffold05588-augustus-gene-0.18 augustus_masked-scaffold10212-abinit-gene-0.0 g16243 g37260 g1252 g390 maker-scaffold01606-augustus-gene-0.25 g61792 augustus_masked-scaffold15222-abinit-gene-0.0 g15275 g8447 g53616 g58837 g9765 g61461 maker-scaffold01089-snap-gene-0.46 snap_masked-scaffold01126-abinit-gene-0.19 g64348 g41786 maker-scaffold00410-augustus-gene-0.49 g63400 g4075 g12419 g25686
g17726 augustus_masked-scaffold18590-abinit-gene-0.0 g44748 g14770 g13084 g50043 g18055 maker-scaffold01786-snap-gene-0.25 g39041 augustus_masked-scaffold20711-abinit-gene-0.1 maker-scaffold11697-augustus-gene-0.5 maker-scaffold25244-snap-gene-0.5 g5964 g31451 g9997 snap_masked-scaffold13401-abinit-gene-0.4 snap_masked-scaffold02125-abinit-gene-0.15 g4692 g59662 augustus_masked-scaffold01584-abinit-gene-0.2 maker-scaffold06190-augustus-gene-0.13 g33543 g41237 g36432 g16468
maker-scaffold00804-snap-gene-0.42 maker-scaffold07641-augustus-gene-0.12 g10438 g38878 g6681 g59385 maker-scaffold14563-augustus-gene-0.4 snap_masked-scaffold03714-abinit-gene-0.11 g68266 g47020 maker-scaffold00052-snap-gene-1.64 augustus_masked-scaffold06260-abinit-gene-0.0 g21660 g39951 g11021 g1538 g45153 maker-scaffold00043-snap-gene-0.55 maker-scaffold03709-augustus-gene-0.11 g24266 g63661 g13648 augustus_masked-scaffold07162-abinit-gene-0.5 g189 g28059
maker-scaffold02707-augustus-gene-0.24 augustus_masked-scaffold09531-abinit-gene-0.2 maker-scaffold10774-augustus-gene-0.7 g6455 maker-scaffold01118-snap-gene-0.43 maker-scaffold03620-augustus-gene-0.13 g58863 g37022 augustus_masked-scaffold11181-abinit-gene-0.2 g75328 maker-scaffold02621-augustus-gene-0.21 snap_masked-scaffold00697-abinit-gene-0.20 g36774 maker-scaffold00121-snap-gene-1.34 g4767 g27402 maker-scaffold11229-augustus-gene-0.6 g4953 g10089 g20601 snap_masked-scaffold12963-abinit-gene-0.4 g1189 g49229 g6945 augustus_masked-scaffold00032-abinit-gene-2.3
g24776 g32017 maker-scaffold30594-snap-gene-0.5 g4968 maker-scaffold01268-augustus-gene-0.30 g49574 maker-scaffold02379-snap-gene-0.32 maker-scaffold00183-augustus-gene-0.36 snap_masked-scaffold19433-abinit-gene-0.4 g3086 maker-scaffold01199-augustus-gene-0.26 g45809 maker-scaffold02616-snap-gene-0.26 maker-scaffold09101-augustus-gene-0.8 g39333 augustus_masked-scaffold00204-abinit-gene-0.6 g28074 g33517 maker-scaffold00632-augustus-gene-0.49 g43520 g18731 g14077 g37900 maker-scaffold09105-augustus-gene-0.4 g19210
g50268 maker-scaffold04526-augustus-gene-0.19 g35230 g22834 g57701 maker-scaffold00819-augustus-gene-0.44 maker-scaffold09862-snap-gene-0.8 g12398 g4439 g55420 g19367 g34134 maker-scaffold20920-snap-gene-0.7 g61404 g12356 g162 maker-scaffold04583-augustus-gene-0.15 maker-scaffold08705-augustus-gene-0.2 g43618 g30719 g41053 maker-scaffold03101-snap-gene-0.26 g40824 maker-scaffold00014-snap-gene-0.23 g24829
g50500 g36065 maker-scaffold00461-augustus-gene-0.43 augustus_masked-scaffold00210-abinit-gene-1.0 g23758 maker-scaffold03306-augustus-gene-0.28 g7523 maker-scaffold02514-snap-gene-0.25 g34556 maker-scaffold03836-augustus-gene-0.8 g39145 maker-scaffold02959-snap-gene-0.19 g54601 augustus_masked-scaffold05119-abinit-gene-0.4 g57462 g20658 g14138 snap_masked-scaffold07174-abinit-gene-0.5 maker-scaffold00364-snap-gene-1.14 g14843 g69223 g16851 g73927 maker-scaffold11753-augustus-gene-0.10 g34619
g34754 g3413 snap_masked-scaffold06687-abinit-gene-0.13 g20001 g25158 g2565 g49157 g27583 g39401 g79492 g35669 g45366 g58208 g39639 g76903 maker-scaffold00965-augustus-gene-0.44 augustus_masked-scaffold06898-abinit-gene-0.0 augustus_masked-scaffold00545-abinit-gene-0.2 augustus_masked-scaffold18864-abinit-gene-0.0 g57588 g53630 maker-scaffold00246-augustus-gene-0.28 g33234 maker-scaffold03688-snap-gene-0.20 g34171
maker-scaffold02143-snap-gene-0.30 g29044 maker-scaffold01978-augustus-gene-0.24 g59780 maker-scaffold00300-augustus-gene-0.25 g7149 g50296 g70842 g33248 g42738 g33716 g5548 g61643 maker-scaffold01543-augustus-gene-0.25 augustus_masked-scaffold08260-abinit-gene-0.5 augustus_masked-scaffold18601-abinit-gene-0.2 maker-scaffold02276-snap-gene-0.28 g20887 g68191 maker-scaffold02555-augustus-gene-0.24 maker-scaffold04232-snap-gene-0.25 g76497 augustus_masked-scaffold19034-abinit-gene-0.1 g39670 g22608
augustus_masked-scaffold01777-abinit-gene-0.14 maker-scaffold10731-augustus-gene-0.8 maker-scaffold00038-augustus-gene-2.18 g11623 augustus_masked-scaffold01650-abinit-gene-0.4 maker-scaffold04205-snap-gene-0.15 g41734 g19004 g24640 g19556 g19312 maker-scaffold06262-snap-gene-0.17 g15048 g55279 g26205 g11515 g62517 snap_masked-scaffold00317-abinit-gene-0.19 g10029 g13710 g9045 maker-scaffold23046-augustus-gene-0.1 maker-scaffold00928-augustus-gene-0.33 g54519 maker-scaffold17403-snap-gene-0.6
g2547 g46912 maker-scaffold00354-augustus-gene-1.12 g25344 g59961 g8105 g28837 g36864 maker-scaffold02037-augustus-gene-0.16 g70154 g16367 maker-scaffold03772-augustus-gene-0.16 snap_masked-scaffold00271-abinit-gene-0.29 g58964 g29434 g53774 g56153 maker-scaffold03218-snap-gene-0.23 g3338 maker-scaffold10184-snap-gene-0.10 g8704 g47312 g66047 maker-scaffold02348-augustus-gene-0.25 g37756
snap_masked-scaffold09671-abinit-gene-0.7 g55223 g35192 maker-scaffold03068-augustus-gene-0.10 g23044 g54546 g28996 snap_masked-scaffold02705-abinit-gene-0.28 g17567 maker-scaffold19124-snap-gene-0.3 maker-scaffold27594-snap-gene-0.4 augustus_masked-scaffold05297-abinit-gene-0.2 g13499 g1944 snap_masked-scaffold12397-abinit-gene-0.6 g23901 g944 augustus_masked-scaffold10782-abinit-gene-0.3 augustus_masked-scaffold33211-abinit-gene-0.0 g24172 g59090 maker-scaffold00483-snap-gene-0.34 g24065 g55031 maker-scaffold02812-snap-gene-0.36
g28540 g34672 maker-scaffold02335-snap-gene-0.34 g56383 g37753 maker-scaffold00571-augustus-gene-0.33 g68515 g43603 g7116 maker-scaffold03611-augustus-gene-0.15 g4848 g51047 maker-scaffold00957-augustus-gene-0.45 g31057 maker-scaffold00595-augustus-gene-1.11 g52672 g49256 maker-scaffold14493-augustus-gene-0.9 snap_masked-scaffold01583-abinit-gene-0.14 g60062 augustus_masked-scaffold08062-abinit-gene-0.1 g15155 g38375 maker-scaffold03291-augustus-gene-0.16 maker-scaffold09047-augustus-gene-0.2
g16906 g50018 g42402 g6784 g53750 g75465 snap_masked-scaffold07076-abinit-gene-0.7 g19085 g12427 g50822 g41304 maker-scaffold04055-augustus-gene-0.19 g10366 g38317 g44830 g37310 g30303 g38195 maker-scaffold02613-augustus-gene-0.22 g17049 g29693 g13135 augustus_masked-scaffold02224-abinit-gene-0.0 maker-scaffold17617-snap-gene-0.10 maker-scaffold18070-snap-gene-0.2
g38302 g56393 maker-scaffold08731-augustus-gene-0.14 maker-scaffold02319-augustus-gene-0.31 g29568 g21476 maker-scaffold00463-snap-gene-0.34 g42442 g44721 g53737 augustus_masked-scaffold03448-abinit-gene-0.0 maker-scaffold02915-snap-gene-0.28 maker-scaffold00054-augustus-gene-1.42 augustus_masked-scaffold01106-abinit-gene-0.7 g14214 augustus_masked-scaffold05670-abinit-gene-0.1 g52816 g73740 maker-scaffold20711-snap-gene-0.4 maker-scaffold00492-snap-gene-0.41 maker-scaffold04616-augustus-gene-0.19 g69885 maker-scaffold20796-augustus-gene-0.3 g12993 g68717
maker-scaffold01882-snap-gene-0.42 maker-scaffold02218-augustus-gene-0.36 g23313 g336 g19480 g8937 augustus_masked-scaffold34793-abinit-gene-0.0 g50916 maker-scaffold03360-augustus-gene-0.13 snap_masked-scaffold11835-abinit-gene-0.1 g48468 g40079 g55052 g27357 augustus_masked-scaffold03941-abinit-gene-0.2 g59542 g47604 g3827 maker-scaffold05694-snap-gene-0.20 maker-scaffold01461-augustus-gene-0.26 g14585 maker-scaffold05551-augustus-gene-0.12 g37942 maker-scaffold02863-snap-gene-0.18 g43203
g42172 maker-scaffold07693-augustus-gene-0.16 g17824 g15626 g1559 augustus_masked-scaffold11137-abinit-gene-0.0 g74689 maker-scaffold05180-augustus-gene-0.9 g49695 maker-scaffold03761-snap-gene-0.21 maker-scaffold00358-augustus-gene-0.46 snap_masked-scaffold08952-abinit-gene-0.5 g19220 maker-scaffold00472-augustus-gene-0.27 maker-scaffold01675-snap-gene-0.18 g40151 g51351 g13554 augustus_masked-scaffold04195-abinit-gene-0.1 g58911 maker-scaffold09210-augustus-gene-0.6 g55662 g64276 g6213 g55720
augustus_masked-scaffold37360-abinit-gene-0.0 g75157 g64372 g57967 g64844 g7791 snap_masked-scaffold00102-abinit-gene-0.7 g67124 g38924 g48472 g18496 snap_masked-scaffold06611-abinit-gene-0.3 g56525 g37912 g50104 g9964 augustus_masked-scaffold05631-abinit-gene-0.6 g63562 g43771 g17963 g58680 g14909 g14727 g48257 g55310
g58165 augustus_masked-scaffold11050-abinit-gene-0.0 g66859 maker-scaffold03963-snap-gene-0.22 g59592 g53039 snap_masked-scaffold01107-abinit-gene-0.31 augustus_masked-scaffold04789-abinit-gene-0.3 g7050 g58130 augustus_masked-scaffold00523-abinit-gene-0.8 g71602 augustus_masked-scaffold00613-abinit-gene-0.2 g71790 g36562 maker-scaffold00402-augustus-gene-1.21 maker-scaffold00300-augustus-gene-0.24 g48712 g42444 g33785 g57720 g51418 augustus_masked-scaffold03268-abinit-gene-0.3 g18427 g38259
g22971 augustus_masked-scaffold02957-abinit-gene-0.1 g22223 g4275 g38374 maker-scaffold08624-snap-gene-0.14 g10788 augustus_masked-scaffold30859-abinit-gene-0.0 maker-scaffold10972-snap-gene-0.6 g64170 snap_masked-scaffold00683-abinit-gene-0.18 maker-scaffold00968-augustus-gene-0.30 g41360 g14787 g7369 g44077 augustus_masked-scaffold01179-abinit-gene-0.3 maker-scaffold09199-snap-gene-0.13 g75192 g34986 maker-scaffold00060-snap-gene-0.39 g73070 g40923 g37048 g70345
g11301 g58502 g66625 augustus_masked-scaffold07897-abinit-gene-0.2 g59463 g76306 g32381 g76734 g1739 maker-scaffold09837-augustus-gene-0.15 g59045 g59176 maker-scaffold04207-snap-gene-0.23 augustus_masked-scaffold08348-abinit-gene-0.3 g46605 augustus_masked-scaffold32825-abinit-gene-0.0 g112 g60938 g3876 g38213 g69035 augustus_masked-scaffold03401-abinit-gene-0.8 maker-scaffold04345-augustus-gene-0.10 augustus_masked-scaffold09530-abinit-gene-0.2 g43560
g74462 g64292 maker-scaffold01970-snap-gene-0.43 g29687 g50388 maker-scaffold11642-snap-gene-0.7 g19560 g46344 g7935 maker-scaffold00114-snap-gene-1.22 g47277 g54441 maker-scaffold00754-augustus-gene-0.34 g53405 g20814 snap_masked-scaffold01434-abinit-gene-0.14 maker-scaffold18459-snap-gene-0.3 maker-scaffold11840-snap-gene-0.12 augustus_masked-scaffold06608-abinit-gene-0.1 augustus_masked-scaffold15873-abinit-gene-0.1 g31712 g21035 augustus_masked-scaffold03478-abinit-gene-0.0 g32067 g46922
g6137 augustus_masked-scaffold00649-abinit-gene-0.14 g13831 g41626 g5761 g56027 g7084 g74030 snap_masked-scaffold06183-abinit-gene-0.6 g19234 maker-scaffold09210-snap-gene-0.9 g33500 g51536 snap_masked-scaffold16216-abinit-gene-0.5 g20689 maker-scaffold03659-augustus-gene-0.22 g69672 g18696 g66556 g68796 g11350 g34997 maker-scaffold01447-augustus-gene-0.27 g67509 g70101
augustus_masked-scaffold05673-abinit-gene-0.0 g16214 maker-scaffold00926-snap-gene-0.30 g32975 g4462 g4216 g67160 g56143 maker-scaffold10653-snap-gene-0.14 augustus_masked-scaffold02586-abinit-gene-0.8 g40358 augustus_masked-scaffold05623-abinit-gene-0.1 snap_masked-scaffold01314-abinit-gene-0.13 maker-scaffold01635-augustus-gene-0.34 g35837 maker-scaffold00960-snap-gene-0.41 maker-scaffold03522-snap-gene-0.21 g25063 g22111 maker-scaffold20801-snap-gene-0.1 g32483 g11635 g57050 maker-scaffold11663-snap-gene-0.14 g59236
g21156 g5062 g48565 g71203 g63352 g63009 augustus_masked-scaffold05795-abinit-gene-0.0 augustus_masked-scaffold05905-abinit-gene-0.3 maker-scaffold08708-augustus-gene-0.6 maker-scaffold02930-snap-gene-0.13 g68271 g10870 g63073 g55974 augustus_masked-scaffold12354-abinit-gene-0.2 g31832 augustus_masked-scaffold03265-abinit-gene-0.0 maker-scaffold09955-snap-gene-0.9 maker-scaffold06879-augustus-gene-0.5 g24302 maker-scaffold17915-augustus-gene-0.7 maker-scaffold01891-augustus-gene-0.25 augustus_masked-scaffold00713-abinit-gene-0.1 g25622 g17409
maker-scaffold00873-snap-gene-0.35 g26438 g16310 maker-scaffold00010-snap-gene-2.54 g13745 g34373 g15991 g54561 augustus_masked-scaffold15902-abinit-gene-0.0 g43377 g16234 maker-scaffold01019-snap-gene-0.37 g71172 maker-scaffold02873-augustus-gene-0.25 g47341 g65593 g46346 g23781 maker-scaffold01469-snap-gene-0.37 g54659 g33998 maker-scaffold20184-snap-gene-0.5 maker-scaffold00861-augustus-gene-0.23 snap_masked-scaffold05926-abinit-gene-0.7 g62868
maker-scaffold00657-snap-gene-0.35 maker-scaffold00723-augustus-gene-0.45 maker-scaffold00235-augustus-gene-1.25 maker-scaffold12465-snap-gene-0.6 g68937 maker-scaffold05450-augustus-gene-0.10 g52483 g12210 g11175 g66266 augustus_masked-scaffold06303-abinit-gene-0.1 maker-scaffold01040-augustus-gene-0.26 maker-scaffold03350-snap-gene-0.23 augustus_masked-scaffold12626-abinit-gene-0.0 g23732 snap_masked-scaffold02931-abinit-gene-0.8 maker-scaffold09450-augustus-gene-0.11 maker-scaffold01214-snap-gene-0.38 maker-scaffold01041-augustus-gene-0.55 maker-scaffold13885-snap-gene-0.3 maker-scaffold02067-snap-gene-0.29 g24659 augustus_masked-scaffold04122-abinit-gene-0.5 g55810 maker-scaffold10787-snap-gene-0.7
g22994 snap_masked-scaffold01047-abinit-gene-0.17 g43303 g271 maker-scaffold17937-snap-gene-0.6 g32392 g40308 augustus_masked-scaffold01510-abinit-gene-0.7 maker-scaffold08336-augustus-gene-0.7 g71485 g70236 g19136 augustus_masked-scaffold10057-abinit-gene-0.3 augustus_masked-scaffold18168-abinit-gene-0.2 g30434 g51227 g37589 g28534 g46090 g58134 g12481 maker-scaffold14353-augustus-gene-0.7 g63809 maker-scaffold01636-snap-gene-0.45 maker-scaffold04907-augustus-gene-0.11
g78368 maker-scaffold01536-augustus-gene-0.26 maker-scaffold05400-snap-gene-0.20 maker-scaffold02830-augustus-gene-0.24 g32237 augustus_masked-scaffold03149-abinit-gene-0.0 g351 g38864 maker-scaffold24171-snap-gene-0.3 maker-scaffold02590-snap-gene-0.13 g5928 g73922 maker-scaffold10377-augustus-gene-0.9 augustus_masked-scaffold19162-abinit-gene-0.1 maker-scaffold00842-augustus-gene-0.24 g53585 maker-scaffold06169-augustus-gene-0.14 g48959 g24470 g50047 g59772 g49464 maker-scaffold20063-augustus-gene-0.3 g72375 maker-scaffold30731-snap-gene-0.2
g33949 maker-scaffold03350-augustus-gene-0.21 snap_masked-scaffold01377-abinit-gene-0.16 g10373 augustus_masked-scaffold11482-abinit-gene-0.2 g9905 augustus_masked-scaffold21700-abinit-gene-0.0 g14110 g58501 maker-scaffold15994-augustus-gene-0.4 augustus_masked-scaffold06912-abinit-gene-0.2 g80 g36959 g29610 g74784 g49748 maker-scaffold02388-snap-gene-0.30 g70078 g34709 maker-scaffold26399-augustus-gene-0.2 g55425 g9292 g32778 maker-scaffold10735-augustus-gene-0.8 g74623
maker-scaffold15610-augustus-gene-0.5 maker-scaffold10325-augustus-gene-0.4 g58052 augustus_masked-scaffold08186-abinit-gene-0.1 g29376 g38294 g46121 augustus_masked-scaffold15802-abinit-gene-0.0 maker-scaffold04183-augustus-gene-0.20 g7573 snap_masked-scaffold09632-abinit-gene-0.3 g66981 g7808 g11088 augustus_masked-scaffold07987-abinit-gene-0.0 maker-scaffold11826-augustus-gene-0.3 augustus_masked-scaffold01278-abinit-gene-0.0 augustus_masked-scaffold01539-abinit-gene-0.12 maker-scaffold01299-augustus-gene-0.21 g18780 maker-scaffold00299-augustus-gene-0.35 g21249 g27315 g34993 g59273
augustus_masked-scaffold03431-abinit-gene-0.2 g4903 maker-scaffold00540-snap-gene-0.40 g3109 g10966 g19596 g16772 g24102 g4055 maker-scaffold04125-snap-gene-0.13 g53088 g66587 g62366 g37931 g61207 g67469 maker-scaffold20232-augustus-gene-0.3 augustus_masked-scaffold03214-abinit-gene-0.7 g12589 g62815 g18864 maker-scaffold10493-augustus-gene-0.8 maker-scaffold10344-snap-gene-0.10 g12686 maker-scaffold02662-snap-gene-0.27
g59624 maker-scaffold18672-augustus-gene-0.4 g15462 g29615 augustus_masked-scaffold10319-abinit-gene-0.0 g29645 g30033 maker-scaffold04249-augustus-gene-0.22 g35186 g46120 g24223 g43098 augustus_masked-scaffold17683-abinit-gene-0.1 snap_masked-scaffold13370-abinit-gene-0.3 g26593 maker-scaffold03051-snap-gene-0.19 g1801 g54760 g57220 maker-scaffold03505-augustus-gene-0.15 augustus_masked-scaffold00474-abinit-gene-0.4 g18083 maker-scaffold09125-augustus-gene-0.12 g57148 g77761
g70756 g74659 g4552 g4674 maker-scaffold02710-augustus-gene-0.16 g59803 g70334 g50263 g19977 g39137 augustus_masked-scaffold08738-abinit-gene-0.0 augustus_masked-scaffold00580-abinit-gene-0.7 g14575 g45774 g58982 maker-scaffold02665-augustus-gene-0.10 g31360 g79273 maker-scaffold26180-snap-gene-0.2 g25192 g40019 maker-scaffold03585-augustus-gene-0.24 g6214 augustus_masked-scaffold04368-abinit-gene-0.3 g33788
g37301 maker-scaffold04961-augustus-gene-0.18 maker-scaffold11281-augustus-gene-0.8 g22166 g40218 g61168 maker-scaffold03713-snap-gene-0.22 g46065 g23556 g24029 g6440 maker-scaffold00407-augustus-gene-0.23 g29677 g51250 maker-scaffold01448-augustus-gene-0.20 maker-scaffold01791-snap-gene-0.37 g39864 maker-scaffold06011-snap-gene-0.13 g58634 g73634 snap_masked-scaffold01542-abinit-gene-0.24 g73521 snap_masked-scaffold04413-abinit-gene-0.17 g11615 g6433
maker-scaffold12891-augustus-gene-0.9 g45915 maker-scaffold04053-snap-gene-0.14 g64178 maker-scaffold02332-augustus-gene-0.29 maker-scaffold03220-augustus-gene-0.24 maker-scaffold02425-augustus-gene-0.20 g1557 snap_masked-scaffold04523-abinit-gene-0.12 maker-scaffold01184-snap-gene-0.31 g44854 g37627 g62940 augustus_masked-scaffold00374-abinit-gene-0.5 g34653 g21047 g38853 maker-scaffold00730-augustus-gene-0.36 g5717 maker-scaffold04986-augustus-gene-0.13 augustus_masked-scaffold03202-abinit-gene-0.8 g77800 augustus_masked-scaffold12998-abinit-gene-0.3 g67904 g67102
augustus_masked-scaffold00189-abinit-gene-0.17 maker-scaffold01216-snap-gene-0.35 g80140 g7032 g5505 g23148 g25408 maker-scaffold17016-snap-gene-0.5 g40560 g57924 snap_masked-scaffold10843-abinit-gene-0.5 g2006 g39902 g26016 g47537 g73326 g28770 augustus_masked-scaffold03183-abinit-gene-0.3 g47255 maker-scaffold00915-augustus-gene-0.27 maker-scaffold01291-snap-gene-0.29 g42487 g61721 g32650 augustus_masked-scaffold15251-abinit-gene-0.0
g10360 g39883 maker-scaffold16625-snap-gene-0.3 g39244 g6639 g76915 maker-scaffold06215-augustus-gene-0.13 g27765 g19919 g53072 g65250 g63584 g28512 g1704 g70119 g22017 maker-scaffold05792-augustus-gene-0.11 g63913 g39019 maker-scaffold03502-augustus-gene-0.28 maker-scaffold00004-snap-gene-1.38 g17546 maker-scaffold13933-snap-gene-0.8 maker-scaffold00359-augustus-gene-0.33 g5478
